Organism: Methylacidiphilum infernorum V4, genome GCF_000019665.1 (Verrucomicrobiota); 7 of 9 orthologous groups of one pathway present.

- SecA, Preprotein translocase subunit SecA (COG0653): MINF_RS06900 (WP_048810242.1, 1006 aa)
- SecE, Preprotein translocase subunit SecE (COG0690): MINF_RS03565 (WP_148205118.1, 100 aa)
- SecG, Protein translocase subunit SecG (COG1314): MINF_RS04620 (WP_048810157.1, 106 aa)
- SecY, Preprotein translocase subunit SecY (COG0201): MINF_RS03130 (WP_012463039.1, 496 aa)
- Srp, Signal recognition particle GTPase Srp/Ffh (COG0541): MINF_RS05700 (WP_048810197.1, 436 aa)
- FtsY, Signal recognition particle GTPase FtsY (COG0552): MINF_RS07370 (WP_012463997.1, 281 aa)
- YidC, Membrane protein insertase Oxa1/YidC/SpoIIIJ (COG0706): MINF_RS04135 (WP_048810143.1, 590 aa)
Not found in this genome: SecB (COG1952), Oxa1 (COG1422)

Pathway or system: Sec pathway.
